Selenocysteinyl-tRNA(Sec) biosynthesis in Arenimonas composti TR7-09 = DSM 18010

Class: Aminoacyl-tRNA biosynthesis. Proteins placed by automatic annotation (unreviewed entries).

Sub-pathway: L-seryl-tRNA(Sec) from L-serine and tRNA(Sec)
Step 1 of 1: serine--tRNA ligase (EC 6.1.1.11). Genes: serS (P873_02500, A0A091B172)
  tRNA(Sec) + L-serine + ATP = L-seryl-tRNA(Sec) + AMP + diphosphate + H(+) [RHEA:42580]
  tRNA(Ser) + L-serine + ATP = L-seryl-tRNA(Ser) + AMP + diphosphate + H(+) [RHEA:12292]
